Organism: Hordeum vulgare
Source: MapMan bin assignment (PLAZA 5.0)

Subgroup 1 (1):
Horvu_MOREX_2H01G483700

Subgroup 2 (3):
Horvu_MOREX_7H01G654100 Horvu_MOREX_1H01G393900 Horvu_MOREX_4H01G347200

Subgroup 3 (2):
Horvu_MOREX_4H01G019500, Horvu_MOREX_7H01G606300

Subgroup 4 (39):
Horvu_MOREX_7H01G292500, Horvu_MOREX_4H01G443000, Horvu_MOREX_6H01G357800, Horvu_MOREX_3H01G571600, Horvu_MOREX_1H01G325000, Horvu_MOREX_4H01G023200, Horvu_MOREX_2H01G737500, Horvu_MOREX_3H01G677800, Horvu_MOREX_3H01G542000, Horvu_MOREX_3H01G548200, Horvu_MOREX_5H01G008400, Horvu_MOREX_1H01G283600, Horvu_MOREX_7H01G163100, Horvu_MOREX_1H01G305800, Horvu_MOREX_3H01G447900, Horvu_MOREX_1H01G236500, Horvu_MOREX_7H01G533200, Horvu_MOREX_3H01G715000, Horvu_MOREX_7H01G418000, Horvu_MOREX_5H01G212700, Horvu_MOREX_1H01G452400, Horvu_MOREX_2H01G737200, Horvu_MOREX_6H01G530800, Horvu_MOREX_5H01G065700, Horvu_MOREX_3H01G626500,
Horvu_MOREX_2H01G555700, Horvu_MOREX_7H01G059000, Horvu_MOREX_3H01G677900, Horvu_MOREX_5H01G539900, Horvu_MOREX_1H01G037200, Horvu_MOREX_7H01G533300, Horvu_MOREX_2H01G148200, Horvu_MOREX_6H01G372600, Horvu_MOREX_1H01G124800, Horvu_MOREX_4H01G328300, Horvu_MOREX_4H01G391200, Horvu_MOREX_2H01G162200, Horvu_MOREX_7H01G384500, Horvu_MOREX_3H01G520600

Subgroup 5 (132):
Horvu_MOREX_1H01G030300, Horvu_MOREX_1H01G144600, Horvu_MOREX_1H01G158500, Horvu_MOREX_1H01G169600, Horvu_MOREX_1H01G201200, Horvu_MOREX_1H01G271900, Horvu_MOREX_1H01G317100, Horvu_MOREX_1H01G330200, Horvu_MOREX_1H01G334800, Horvu_MOREX_1H01G374700, Horvu_MOREX_1H01G439800, Horvu_MOREX_1H01G520400, Horvu_MOREX_1H01G536600, Horvu_MOREX_1H01G567800, Horvu_MOREX_1H01G619300, Horvu_MOREX_2H01G021500, Horvu_MOREX_2H01G336400, Horvu_MOREX_2H01G464600, Horvu_MOREX_2H01G473000, Horvu_MOREX_2H01G473200, Horvu_MOREX_2H01G574100, Horvu_MOREX_2H01G578300, Horvu_MOREX_2H01G579000, Horvu_MOREX_2H01G581800, Horvu_MOREX_2H01G621000,
Horvu_MOREX_2H01G645100, Horvu_MOREX_2H01G652900, Horvu_MOREX_2H01G662900, Horvu_MOREX_2H01G690600, Horvu_MOREX_2H01G708000, Horvu_MOREX_2H01G708800, Horvu_MOREX_3H01G096100, Horvu_MOREX_3H01G096200, Horvu_MOREX_3H01G117500, Horvu_MOREX_3H01G143400, Horvu_MOREX_3H01G182000, Horvu_MOREX_3H01G182100, Horvu_MOREX_3H01G182200, Horvu_MOREX_3H01G182400, Horvu_MOREX_3H01G182600, Horvu_MOREX_3H01G182700, Horvu_MOREX_3H01G262600, Horvu_MOREX_3H01G360400, Horvu_MOREX_3H01G380400, Horvu_MOREX_3H01G436000, Horvu_MOREX_3H01G477600, Horvu_MOREX_3H01G541400, Horvu_MOREX_3H01G569400, Horvu_MOREX_3H01G599500, Horvu_MOREX_3H01G706400,
Horvu_MOREX_4H01G119200, Horvu_MOREX_4H01G148800, Horvu_MOREX_4H01G153100, Horvu_MOREX_4H01G167800, Horvu_MOREX_4H01G266800, Horvu_MOREX_4H01G304900, Horvu_MOREX_4H01G305300, Horvu_MOREX_4H01G315800, Horvu_MOREX_4H01G330700, Horvu_MOREX_4H01G456900, Horvu_MOREX_4H01G470900, Horvu_MOREX_4H01G471100, Horvu_MOREX_5H01G099200, Horvu_MOREX_5H01G226400, Horvu_MOREX_5H01G252700, Horvu_MOREX_5H01G311400, Horvu_MOREX_5H01G337400, Horvu_MOREX_5H01G406900, Horvu_MOREX_5H01G407100, Horvu_MOREX_5H01G432200, Horvu_MOREX_5H01G468700, Horvu_MOREX_5H01G475100, Horvu_MOREX_5H01G488700, Horvu_MOREX_5H01G499800, Horvu_MOREX_5H01G521900,
Horvu_MOREX_5H01G574600, Horvu_MOREX_5H01G608000, Horvu_MOREX_5H01G623900, Horvu_MOREX_5H01G660900, Horvu_MOREX_5H01G664000, Horvu_MOREX_5H01G724100, Horvu_MOREX_6H01G058200, Horvu_MOREX_6H01G111600, Horvu_MOREX_6H01G148600, Horvu_MOREX_6H01G151400, Horvu_MOREX_6H01G191300, Horvu_MOREX_6H01G233200, Horvu_MOREX_6H01G301500, Horvu_MOREX_6H01G388700, Horvu_MOREX_6H01G390500, Horvu_MOREX_6H01G394900, Horvu_MOREX_6H01G399100, Horvu_MOREX_6H01G403600, Horvu_MOREX_6H01G449100, Horvu_MOREX_6H01G458300, Horvu_MOREX_6H01G472900, Horvu_MOREX_6H01G483600, Horvu_MOREX_6H01G524400, Horvu_MOREX_6H01G530500, Horvu_MOREX_6H01G583300,
Horvu_MOREX_7H01G001900, Horvu_MOREX_7H01G051900, Horvu_MOREX_7H01G172500, Horvu_MOREX_7H01G177500, Horvu_MOREX_7H01G202500, Horvu_MOREX_7H01G218200, Horvu_MOREX_7H01G219200, Horvu_MOREX_7H01G316600, Horvu_MOREX_7H01G337200, Horvu_MOREX_7H01G347300, Horvu_MOREX_7H01G349700, Horvu_MOREX_7H01G460300, Horvu_MOREX_7H01G460500, Horvu_MOREX_7H01G460600, Horvu_MOREX_7H01G461200, Horvu_MOREX_7H01G461800, Horvu_MOREX_7H01G462400, Horvu_MOREX_7H01G462600, Horvu_MOREX_7H01G462900, Horvu_MOREX_7H01G463000, Horvu_MOREX_7H01G523000, Horvu_MOREX_7H01G590200, Horvu_MOREX_7H01G591300, Horvu_MOREX_7H01G639300, Horvu_MOREX_7H01G647400,
Horvu_MOREX_7H01G704700, Horvu_MOREX_7H01G710400, Horvu_MOREX_7H01G733300, Horvu_MOREX_7H01G733400, Horvu_MOREX_7H01G733600, Horvu_MOREX_7H01G733700, Horvu_MOREX_7H01G738700

Subgroup 6 (13):
Horvu_MOREX_1H01G336000, Horvu_MOREX_1H01G378700, Horvu_MOREX_1H01G541800, Horvu_MOREX_2H01G036000, Horvu_MOREX_2H01G136400, Horvu_MOREX_3H01G039900, Horvu_MOREX_3H01G376400, Horvu_MOREX_3H01G558700, Horvu_MOREX_4H01G194000, Horvu_MOREX_5H01G379700, Horvu_MOREX_6H01G009200, Horvu_MOREX_6H01G166200, Horvu_MOREX_7H01G630800

Subgroup 7 (11):
Horvu_MOREX_1H01G081700, Horvu_MOREX_1H01G217400, Horvu_MOREX_2H01G150000, Horvu_MOREX_3H01G032400, Horvu_MOREX_3H01G033600, Horvu_MOREX_3H01G035600, Horvu_MOREX_3H01G205800, Horvu_MOREX_4H01G308800, Horvu_MOREX_4H01G522800, Horvu_MOREX_6H01G104200, Horvu_MOREX_7H01G476000

Subgroup 8 (4):
Horvu_MOREX_6H01G278600, Horvu_MOREX_7H01G121100, Horvu_MOREX_7H01G672500, Horvu_MOREX_7H01G672900

Subgroup 9 (2):
Horvu_MOREX_5H01G333800, Horvu_MOREX_1H01G120200

Subgroup 10 (1):
Horvu_MOREX_2H01G320600

MapMan bin: Protein homeostasis > ubiquitin-proteasome system > ubiquitin-fold protein conjugation > ubiquitin conjugation (ubiquitylation) > ubiquitin-ligase E3 activities > RING-domain E3 ligase activities
Identifier: 19.2.2.1.4.3
Parent bin: Protein homeostasis > ubiquitin-proteasome system > ubiquitin-fold protein conjugation > ubiquitin conjugation (ubiquitylation) > ubiquitin-ligase E3 activities
Child terms with annotated genes: Protein homeostasis > ubiquitin-proteasome system > ubiquitin-fold protein conjugation > ubiquitin conjugation (ubiquitylation) > ubiquitin-ligase E3 activities > RING-domain E3 ligase activities > RING-C2-class E3 ligase (1); Protein homeostasis > ubiquitin-proteasome system > ubiquitin-fold protein conjugation > ubiquitin conjugation (ubiquitylation) > ubiquitin-ligase E3 activities > RING-domain E3 ligase activities > E3 ubiquitin ligase (LOG2/LUL) (3); Protein homeostasis > ubiquitin-proteasome system > ubiquitin-fold protein conjugation > ubiquitin conjugation (ubiquitylation) > ubiquitin-ligase E3 activities > RING-domain E3 ligase activities > E3 ubiquitin ligase (BRG) (2); Protein homeostasis > ubiquitin-proteasome system > ubiquitin-fold protein conjugation > ubiquitin conjugation (ubiquitylation) > ubiquitin-ligase E3 activities > RING-domain E3 ligase activities > RING-HC-class E3 ligase (39); Protein homeostasis > ubiquitin-proteasome system > ubiquitin-fold protein conjugation > ubiquitin conjugation (ubiquitylation) > ubiquitin-ligase E3 activities > RING-domain E3 ligase activities > RING-H2-class ligase activities (132); Protein homeostasis > ubiquitin-proteasome system > ubiquitin-fold protein conjugation > ubiquitin conjugation (ubiquitylation) > ubiquitin-ligase E3 activities > RING-domain E3 ligase activities > RING-v-class E3 ligase (13); Protein homeostasis > ubiquitin-proteasome system > ubiquitin-fold protein conjugation > ubiquitin conjugation (ubiquitylation) > ubiquitin-ligase E3 activities > RING-domain E3 ligase activities > E3 ubiquitin ligase (SINA) (11); Protein homeostasis > ubiquitin-proteasome system > ubiquitin-fold protein conjugation > ubiquitin conjugation (ubiquitylation) > ubiquitin-ligase E3 activities > RING-domain E3 ligase activities > E3 ubiquitin ligase (DA2) (4); Protein homeostasis > ubiquitin-proteasome system > ubiquitin-fold protein conjugation > ubiquitin conjugation (ubiquitylation) > ubiquitin-ligase E3 activities > RING-domain E3 ligase activities > E3 ubiquitin ligase (PIR) (2); Protein homeostasis > ubiquitin-proteasome system > ubiquitin-fold protein conjugation > ubiquitin conjugation (ubiquitylation) > ubiquitin-ligase E3 activities > RING-domain E3 ligase activities > E3 ubiquitin ligase (FLY) (1)
